Cellular respiration > tricarboxylic acid cycle > citrate synthase
Ceratophyllum demersum, MapMan bin assignment (PLAZA 5.0)

Identifier: 2.3.1
Parent bin: Cellular respiration > tricarboxylic acid cycle

Genes assigned to this bin (2):
- CDE07G1107
- CDE06G2277
